1,4-dihydroxy-2-naphthoate biosynthesis in Mangrovimonas yunxiaonensis

Class: Quinol/quinone metabolism. Proteins placed by automatic annotation (unreviewed entries).

Sub-pathway: 1,4-dihydroxy-2-naphthoate from chorismate
Step 2 of 7: 2-succinyl-5-enolpyruvyl-6-hydroxy-3-cyclohexene-1-carboxylic-acid synthase (EC 2.2.1.9). Genes: menD (IA57_12145, A0A084THI7)
  isochorismate + 2-oxoglutarate + H(+) = 5-enolpyruvoyl-6-hydroxy-2-succinyl-cyclohex-3-ene-1-carboxylate + CO2 [RHEA:25593]
Step 6 of 7: 1,4-dihydroxy-2-naphthoyl-CoA synthase (EC 4.1.3.36). Genes: menB (IA57_11725, A0A084THB2)
  2-succinylbenzoyl-CoA + H(+) = 1,4-dihydroxy-2-naphthoyl-CoA + H2O [RHEA:26562]
